Siroheme biosynthesis in Gracilibacillus dipsosauri

Class: Porphyrin-containing compound metabolism. Proteins placed by automatic annotation (unreviewed entries).

Sub-pathway: sirohydrochlorin from precorrin-2
Step 1 of 1: precorrin-2 dehydrogenase (EC 1.3.1.76). Genes: DLJ74_11645 (A0A317KZV2)
  precorrin-2 + NAD(+) = sirohydrochlorin + NADH + 2 H(+) [RHEA:15613]
